External stimuli response > light > UV-A/blue light > PLP-mediated photoperception > photoreceptor (PLP)
Chenopodium quinoa, MapMan bin assignment (MapMan store resource 546)

Identifier: 26.1.2.4.1
Parent bin: External stimuli response > light > UV-A/blue light > PLP-mediated photoperception

Genes assigned to this bin (2):
- aur62026449-ra
- aur62026256-ra
